Organism: Solanum tuberosum
Source: MapMan bin assignment (PLAZA 5.0)

Genes assigned to this bin (1):
- LOC102584774 (protein LYK2)

MapMan bin: External stimuli response > pathogen > pattern-triggered immunity (PTI) network > fungal elicitor response > CERK1-LYK5 chitin receptor complex > component LYK5
Identifier: 26.9.1.2.1.1
Parent bin: External stimuli response > pathogen > pattern-triggered immunity (PTI) network > fungal elicitor response > CERK1-LYK5 chitin receptor complex
